Nucleotide salvage pathway in Clostridium butyricum DKU 01
Subsystem of AGORA2 Clostridium butyricum DKU 01, a genome-scale metabolic model of Clostridium butyricum DKU 01, version 2.01. It holds 4 reactions and 8 genes.

- Adenine + 5-Phospho-alpha-D-ribose 1-diphosphate => AMP + Diphosphate in the cytosol. Adenine Phosphoribosyltransferase (EC 2.4.2.7, 2.4.2.8), encoded by CBDKU1_RS04165 or CBDKU1_RS15025 or FF104_RS11625 [WP_002580734.1].
- Guanine + 5-Phospho-alpha-D-ribose 1-diphosphate => GMP + Diphosphate in the cytosol. Guanine Phosphoribosyltransferase (EC 2.4.2.22, 2.4.2.7, 2.4.2.8), encoded by CBDKU1_RS10740 or CBDKU1_RS14890.
- Hypoxanthine + 5-Phospho-alpha-D-ribose 1-diphosphate => IMP + Diphosphate in the cytosol. Hypoxanthine Phosphoribosyltransferase (Hypoxanthine) (EC 2.4.2.8), encoded by CBDKU1_RS10740 or CBDKU1_RS14890.
- 5-Phospho-alpha-D-ribose 1-diphosphate + uracil => Diphosphate + UMP in the cytosol. uracil phosphoribosyltransferase (EC 2.4.2.9), encoded by CBDKU1_RS04900 and (upp [WP_002582297.1] or CBDKU1_RS13190 or CBDKU1_RS04900).

Genes: CBDKU1_RS04165, CBDKU1_RS15025, FF104_RS11625, CBDKU1_RS10740, CBDKU1_RS14890, CBDKU1_RS04900, upp, CBDKU1_RS13190